Potri.006G160400 targets
Populus trichocarpa, PlantRegMap

Method: promoter scan with the factor's binding motif, no further support

Genes with the motif in their promoter (395):
Potri.001G022000, Potri.001G029200, Potri.001G033000, Potri.001G038000, Potri.001G041400, Potri.001G043800, Potri.001G047000, Potri.001G047700, Potri.001G094500, Potri.001G096800, Potri.001G103000, Potri.001G107200, Potri.001G119400, Potri.001G154900, Potri.001G155100, Potri.001G175300, Potri.001G177200, Potri.001G188400, Potri.001G191400, Potri.001G192900, Potri.001G197400, Potri.001G209600, Potri.001G214200, Potri.001G217700, Potri.001G228700,
Potri.001G249500, Potri.001G250000, Potri.001G263200, Potri.001G285900, Potri.001G306900, Potri.001G313600, Potri.001G317200, Potri.001G330600, Potri.001G362000, Potri.001G369400, Potri.001G390500, Potri.001G392000, Potri.001G394200, Potri.001G403400, Potri.001G406400, Potri.001G412300, Potri.001G429000, Potri.001G437900, Potri.001G464800, Potri.002G008600, Potri.002G009700, Potri.002G016800, Potri.002G024800, Potri.002G045900, Potri.002G054400,
Potri.002G062800, Potri.002G081400, Potri.002G131000, Potri.002G131100, Potri.002G132200, Potri.002G134400, Potri.002G144100, Potri.002G177300, Potri.002G189300, Potri.002G199000, Potri.002G200300, Potri.002G200800, Potri.002G206200, Potri.002G206500, Potri.002G223500, Potri.002G236300, Potri.002G244300, Potri.003G033700, Potri.003G054100, Potri.003G054400, Potri.003G054700, Potri.003G067400, Potri.003G067500, Potri.003G074800, Potri.003G083600,
Potri.003G090900, Potri.003G094800, Potri.003G114700, Potri.003G125300, Potri.003G128600, Potri.003G135800, Potri.003G137800, Potri.003G141600, Potri.003G143400, Potri.003G143700, Potri.003G148800, Potri.003G154000, Potri.003G169900, Potri.003G176800, Potri.003G183200, Potri.003G189000, Potri.003G201700, Potri.003G203400, Potri.003G213700, Potri.004G009800, Potri.004G019800, Potri.004G021700, Potri.004G021900, Potri.004G022000, Potri.004G023700,
Potri.004G035000, Potri.004G040400, Potri.004G055400, Potri.004G062200, Potri.004G065300, Potri.004G070200, Potri.004G079000, Potri.004G136800, Potri.004G146900, Potri.004G150500, Potri.004G150600, Potri.004G159200, Potri.004G167000, Potri.004G168300, Potri.004G169300, Potri.004G190700, Potri.004G229800, Potri.005G005800, Potri.005G009500, Potri.005G038700, Potri.005G043100, Potri.005G044600, Potri.005G085600, Potri.005G085700, Potri.005G094000,
Potri.005G113200, Potri.005G154500, Potri.005G175700, Potri.005G180600, Potri.005G190900, Potri.005G191800, Potri.005G221300, Potri.005G222400, Potri.005G223800, Potri.005G230200, Potri.005G238800, Potri.005G251300, Potri.006G011700, Potri.006G024800, Potri.006G025000, Potri.006G031500, Potri.006G034400, Potri.006G046200, Potri.006G047600, Potri.006G048600, Potri.006G049500, Potri.006G065200, Potri.006G094700, Potri.006G101900, Potri.006G114000,
Potri.006G116700, Potri.006G118400, Potri.006G122400, Potri.006G152100, Potri.006G161400, Potri.006G175100, Potri.006G197100, Potri.006G201400, Potri.006G206700, Potri.006G214800, Potri.006G230500, Potri.006G240800, Potri.006G259800, Potri.006G259900, Potri.006G263500, Potri.006G271800, Potri.007G009800, Potri.007G016200, Potri.007G021200, Potri.007G033200, Potri.007G033500, Potri.007G048600, Potri.007G108800, Potri.007G114000, Potri.007G135000,
Potri.007G144000, Potri.008G007000, Potri.008G022500, Potri.008G025000, Potri.008G027000, Potri.008G034100, Potri.008G047500, Potri.008G063500, Potri.008G069600, Potri.008G071100, Potri.008G076700, Potri.008G080900, Potri.008G097300, Potri.008G097400, Potri.008G098300, Potri.008G099200, Potri.008G105600, Potri.008G110900, Potri.008G122700, Potri.008G167100, Potri.008G185900, Potri.008G195600, Potri.008G197300, Potri.008G219300, Potri.008G222600,
Potri.008G224700, Potri.009G012400, Potri.009G033500, Potri.009G058200, Potri.009G067000, Potri.009G076700, Potri.009G090600, Potri.009G095900, Potri.009G109700, Potri.009G109800, Potri.009G115600, Potri.009G129000, Potri.009G140900, Potri.009G154100, Potri.009G157800, Potri.009G160000, Potri.010G003100, Potri.010G042500, Potri.010G043800, Potri.010G047700, Potri.010G048100, Potri.010G048200, Potri.010G054200, Potri.010G062800, Potri.010G086700,
Potri.010G100700, Potri.010G101000, Potri.010G116000, Potri.010G120700, Potri.010G138700, Potri.010G139200, Potri.010G153100, Potri.010G222100, Potri.010G227400, Potri.010G227500, Potri.010G227700, Potri.010G240200, Potri.010G245200, Potri.010G246000, Potri.010G248800, Potri.010G254100, Potri.011G002500, Potri.011G008800, Potri.011G033100, Potri.011G039700, Potri.011G043400, Potri.011G045400, Potri.011G050700, Potri.011G060800, Potri.011G065000,
Potri.011G072800, Potri.011G073600, Potri.011G076800, Potri.011G094100, Potri.011G095000, Potri.011G098400, Potri.011G102300, Potri.011G151800, Potri.011G165900, Potri.012G005400, Potri.012G018200, Potri.012G022600, Potri.012G059200, Potri.012G065300, Potri.012G078300, Potri.012G096800, Potri.012G101600, Potri.012G134400, Potri.013G006400, Potri.013G010900, Potri.013G018200, Potri.013G034500, Potri.013G040900, Potri.013G086200, Potri.013G087400,
Potri.013G120800, Potri.013G121800, Potri.013G123700, Potri.013G144300, Potri.013G154000, Potri.013G161200, Potri.014G042200, Potri.014G056400, Potri.014G058900, Potri.014G061400, Potri.014G070000, Potri.014G079900, Potri.014G086200, Potri.014G113700, Potri.014G123100, Potri.014G125100, Potri.014G139900, Potri.014G140500, Potri.014G154600, Potri.014G159600, Potri.014G169000, Potri.014G181100, Potri.014G190200, Potri.015G022900, Potri.015G038400,
Potri.015G047200, Potri.015G051300, Potri.015G061000, Potri.015G061100, Potri.015G089300, Potri.015G090400, Potri.015G091500, Potri.015G098700, Potri.015G102600, Potri.015G107400, Potri.015G111100, Potri.015G137100, Potri.016G000800, Potri.016G006200, Potri.016G010000, Potri.016G015700, Potri.016G018400, Potri.016G024400, Potri.016G025300, Potri.016G025400, Potri.016G030600, Potri.016G031200, Potri.016G038500, Potri.016G047700, Potri.016G048100,
Potri.016G056800, Potri.016G077000, Potri.016G086100, Potri.016G108400, Potri.016G120700, Potri.016G129500, Potri.016G135000, Potri.017G000300, Potri.017G006600, Potri.017G015000, Potri.017G019300, Potri.017G023400, Potri.017G026700, Potri.017G027600, Potri.017G033700, Potri.017G039000, Potri.017G039500, Potri.017G082100, Potri.017G092800, Potri.017G094900, Potri.017G116200, Potri.017G129300, Potri.017G135300, Potri.017G148600, Potri.017G148700,
Potri.018G026500, Potri.018G029200, Potri.018G032500, Potri.018G036500, Potri.018G044000, Potri.018G044700, Potri.018G048800, Potri.018G050500, Potri.018G053500, Potri.018G074400, Potri.018G110800, Potri.018G114100, Potri.018G120600, Potri.018G123100, Potri.018G146300, Potri.018G149800, Potri.019G019400, Potri.019G024800, Potri.019G030800, Potri.019G041000, Potri.019G056600, Potri.019G061200, Potri.019G064500, Potri.019G064900, Potri.019G074000,
Potri.019G074200, Potri.019G105100, Potri.019G108900, Potri.T002200, Potri.T002700, Potri.T009700, Potri.T009800, Potri.T012900, Potri.T054900, Potri.T068600, Potri.T069500, Potri.T078200, Potri.T089900, Potri.T097600, Potri.T102700, Potri.T107100, Potri.T109500, Potri.T148100, Potri.T158600, Potri.T158800
